Drug metabolism in Mus musculus (part 1 of 3)
Subsystem of iMM1865 (Mouse-GEM), a genome-scale metabolic model of Mus musculus. It holds 573 reactions and 68 genes.

1. Uptake of 1-OH-midazolam-glucuronide into hepatocytes
   1'-OH-midazolam-glucuronide [extracellular] <-> 1'-OH-midazolam-glucuronide [cytoplasm]

2. 1HMDGLUCitr
   1'-OH-midazolam-glucuronide [endoplasmic_reticulum] <-> 1'-OH-midazolam-glucuronide [cytoplasm]

3. Beta oxidation of 3-S-hydroxy-pravastatin-CoA to tatranor-CoA derivative in hepatocytes, mitochondria
   2 H2O + 2 CoA + 2 NAD+ + 2 FAD + 3'-S-hydroxy-pravastatin-CoA -> 2 H+ + Oxygen + 2 NADH + 2 Acetyl Coenzyme A + 2 FADH2 + 3'-S-hydroxy-pravastatin-tetranor-CoA  (mitochondrion)
   Genes: Acadvl or Hadha or Hadhb

4. 3HPVSTETCOAitm
   3'-S-hydroxy-pravastatin-tetranor-CoA [mitochondrion] <-> 3'-S-hydroxy-pravastatin-tetranor-CoA [cytoplasm]

5. 3HPVSTETCOAitx
   3'-S-hydroxy-pravastatin-tetranor-CoA [peroxisome] <-> 3'-S-hydroxy-pravastatin-tetranor-CoA [cytoplasm]

6. 3HPVSTEThc
   H2O + 3'-S-hydroxy-pravastatin-tetranor-CoA -> H+ + CoA + 3'-S-hydroxy-pravastatin-tetranor  (cytoplasm)

7. Efflux of 3-S-hydroxy-pravastatin-tetranor into bile
   H2O [cytoplasm] + ATP [cytoplasm] + 3'-S-hydroxy-pravastatin-tetranor [cytoplasm] -> ADP [cytoplasm] + H+ [cytoplasm] + Orthophosphate [cytoplasm] + 3'-S-hydroxy-pravastatin-tetranor [extracellular]
   Genes: Abcc2 or Abcg2 or Abcb11

8. Exit of 3-S-hydroxy-pravastatin-tetranor into hepatic vein
   3'-S-hydroxy-pravastatin-tetranor [cytoplasm] <-> 3'-S-hydroxy-pravastatin-tetranor [extracellular]

9. Efflux of 3-OH-acetaminophen into hepatic vein
   H2O [cytoplasm] + ATP [cytoplasm] + 3-hydroxy-acetaminophen [cytoplasm] -> ADP [cytoplasm] + H+ [cytoplasm] + Orthophosphate [cytoplasm] + 3-hydroxy-acetaminophen [extracellular]

10. Oxidation of 3-alpha-iso-pravastatin to 5,6-epoxy-3-alpha-iso-pravastatin in hepatocytes
   H+ + NADPH + Oxygen + 3-alpha-iso-pravastatin -> NADP+ + H2O + 5,6-epoxy-3-alpha-iso-pravastatin  (endoplasmic_reticulum)
   Genes: Cyp3a25 or Cyp3a13 or Cyp3a16 or Cyp3a44 or Cyp3a11 or Cyp3a59 or Cyp3a57 or Cyp3a41b

11. 56EPPVSitr
   5,6-epoxy-3-alpha-iso-pravastatin [endoplasmic_reticulum] <-> 5,6-epoxy-3-alpha-iso-pravastatin [cytoplasm]

12. Efflux of 5,6-epoxy-3-alpha-iso-pravastatin into bile
   H2O [cytoplasm] + ATP [cytoplasm] + 5,6-epoxy-3-alpha-iso-pravastatin [cytoplasm] -> ADP [cytoplasm] + H+ [cytoplasm] + Orthophosphate [cytoplasm] + 5,6-epoxy-3-alpha-iso-pravastatin [extracellular]
   Genes: Abcc2 or Abcg2 or Abcb11

13. Exit of 5,6-epoxy-3-alpha-iso-pravastatin into hepatic vein
   5,6-epoxy-3-alpha-iso-pravastatin [cytoplasm] <-> 5,6-epoxy-3-alpha-iso-pravastatin [extracellular]

14. Exit of 5-hydroxy-fluvastatin-glucuronide into hepatic vein for excretion in urine
   5-hydroxy-fluvastatin-glucuronide [cytoplasm] <-> 5-hydroxy-fluvastatin-glucuronide [extracellular]

15. Conversion of 6-beta-carboxy simvastatin lactone to acid form
   H2O + 6'-beta-carboxy-simvastatin-lactone form -> H+ + 6'-beta-carboxy-simvastatin-acid form  (cytoplasm)
   Genes: Pon3

16. Efflux of 6-beta-carboxy-simvastatin-acid form into bile
   H2O [cytoplasm] + ATP [cytoplasm] + 6'-beta-carboxy-simvastatin-acid form [cytoplasm] -> ADP [cytoplasm] + H+ [cytoplasm] + Orthophosphate [cytoplasm] + 6'-beta-carboxy-simvastatin-acid form [extracellular]

17. Uptake of 6-beta-hydroxy-lovastatin by hepatocytes
   6'-beta-hydroxy-lovastatin lactone form [extracellular] <-> 6'-beta-hydroxy-lovastatin lactone form [cytoplasm]

18. Conversion of lactone form of 6-beta-hydroxy-lovastatin to acid form
   H2O + 6'-beta-hydroxy-lovastatin lactone form -> H+ + 6'-beta-hydroxy-lovastatin-acid form  (cytoplasm)
   Genes: Pon3

19. Acid catalyzed rearrangement of 6-beta-hydroxy-lovastatin-acid form
   6'-beta-hydroxy-lovastatin-acid form -> 3'-hydroxy-iso-delta-4',5'-hydroxy acid form of lovastatin  (cytoplasm)

20. Release of 3-hydroxy-iso-delta-4,5-hydroxy acid form of lovastatin into bile
   H2O [cytoplasm] + ATP [cytoplasm] + 3'-hydroxy-iso-delta-4',5'-hydroxy acid form of lovastatin [cytoplasm] -> ADP [cytoplasm] + H+ [cytoplasm] + Orthophosphate [cytoplasm] + 3'-hydroxy-iso-delta-4',5'-hydroxy acid form of lovastatin [extracellular]
   Genes: Abcb1b

21. 6HLVSTACIDitr
   6'-beta-hydroxy-lovastatin-acid form [endoplasmic_reticulum] <-> 6'-beta-hydroxy-lovastatin-acid form [cytoplasm]

22. 6HLVSTitr
   6'-beta-hydroxy-lovastatin lactone form [endoplasmic_reticulum] <-> 6'-beta-hydroxy-lovastatin lactone form [cytoplasm]

23. Conversion of 6-beta-hydroxy-methyl simvastatin lactone to acid form
   H2O + 6'-beta-hydroxy-methyl-simvastatin-lactone form -> H+ + 6'-beta-hydroxy-methyl-simvastatin-acid form  (cytoplasm)
   Genes: Pon3

24. Efflux of 6-beta-hydroxy-methyl-simvastatin-acid into bile
   H2O [cytoplasm] + ATP [cytoplasm] + 6'-beta-hydroxy-methyl-simvastatin-acid form [cytoplasm] -> ADP [cytoplasm] + H+ [cytoplasm] + Orthophosphate [cytoplasm] + 6'-beta-hydroxy-methyl-simvastatin-acid form [extracellular]

25. Uptake of 6-exomethylene-lovastatin by hepatocytes
   6'-exomethylene-lovastatin lactone form [extracellular] <-> 6'-exomethylene-lovastatin lactone form [cytoplasm]

26. Conversion of lactone form of 6-exomethylene-lovastatin to acid form
   H2O + 6'-exomethylene-lovastatin lactone form -> H+ + 6'-exomethylene-lovastatin-acid form  (cytoplasm)
   Genes: Pon3

27. Release of 6-exomethylene-lovastatin-acid form into bile
   H2O [cytoplasm] + ATP [cytoplasm] + 6'-exomethylene-lovastatin-acid form [cytoplasm] -> ADP [cytoplasm] + H+ [cytoplasm] + Orthophosphate [cytoplasm] + 6'-exomethylene-lovastatin-acid form [extracellular]
   Genes: Abcb1b

28. 6MELVACIDitr
   6'-exomethylene-lovastatin-acid form [endoplasmic_reticulum] <-> 6'-exomethylene-lovastatin-acid form [cytoplasm]

29. 6MELVSTitr
   6'-exomethylene-lovastatin lactone form [endoplasmic_reticulum] <-> 6'-exomethylene-lovastatin lactone form [cytoplasm]

30. Exit of 6-hydroxy-fluvastatin-glucuronide into hepatic vein for excretion in urine
   6-hydroxy-fluvastatin-glucuronide [cytoplasm] <-> 6-hydroxy-fluvastatin-glucuronide [extracellular]

31. Efflux of 6-hydroxy-fluvastatin into bile for excretion into faeces
   H2O [cytoplasm] + ATP [cytoplasm] + 6-hydroxy-fluvastatin [cytoplasm] -> ADP [cytoplasm] + H+ [cytoplasm] + Orthophosphate [cytoplasm] + 6-hydroxy-fluvastatin [extracellular]

32. Oxidation of 3-alpha-iso-pravastatin to 7-hydroxy-3-alpha-iso-pravastatin in hepatocytes
   H+ + NADPH + Oxygen + 3-alpha-iso-pravastatin -> NADP+ + H2O + 7-hydroxy-3-alpha-iso-pravastatin  (endoplasmic_reticulum)
   Genes: Cyp3a25 or Cyp3a13 or Cyp3a16 or Cyp3a44 or Cyp3a11 or Cyp3a59 or Cyp3a57 or Cyp3a41b

33. 7HPVSitr
   7-hydroxy-3-alpha-iso-pravastatin [endoplasmic_reticulum] <-> 7-hydroxy-3-alpha-iso-pravastatin [cytoplasm]

34. Efflux of 7-hydroxy-3-alpha-iso-pravastatin into bile
   H2O [cytoplasm] + ATP [cytoplasm] + 7-hydroxy-3-alpha-iso-pravastatin [cytoplasm] -> ADP [cytoplasm] + H+ [cytoplasm] + Orthophosphate [cytoplasm] + 7-hydroxy-3-alpha-iso-pravastatin [extracellular]
   Genes: Abcc2 or Abcg2 or Abcb11

35. Exit of 7-hydroxy-3-alpha-iso-pravastatin into hepatic vein
   7-hydroxy-3-alpha-iso-pravastatin [cytoplasm] <-> 7-hydroxy-3-alpha-iso-pravastatin [extracellular]

36. Uptake of allopurinol by the enterocytes
   H+ [extracellular] + allopurinol [extracellular] -> H+ [cytoplasm] + allopurinol [cytoplasm]
   Genes: Slc28a3

37. Oxidation of allopurinol to oxypurinol in hepatocytes
   H2O + Oxygen + allopurinol -> Hydrogen Peroxide + oxypurinol  (cytoplasm)
   Genes: Xdh or Aox1

38. Conjugation of oxypurinol to oxypurinol-1-riboside
   oxypurinol + udp-ribose -> H+ + Uridine Diphosphate + oxypurinol-1-riboside  (cytoplasm)

39. Release of oxypurinol-1-riboside into hepatic vein
   oxypurinol-1-riboside [cytoplasm] <-> oxypurinol-1-riboside [extracellular]

40. Conjugation of oxypurinol to oxypurinol-7-riboside
   oxypurinol + udp-ribose -> H+ + Uridine Diphosphate + oxypurinol-7-riboside  (cytoplasm)

41. Release of oxypurinol-7-riboside into hepatic vein
   oxypurinol-7-riboside [cytoplasm] <-> oxypurinol-7-riboside [extracellular]

42. Uptake of oxypurinol by hepatocytes
   oxypurinol [extracellular] <-> oxypurinol [cytoplasm]
   Genes: Slc22a7

43. Release of oxypurinol into portal blood
   H+ [cytoplasm] + oxypurinol [cytoplasm] <-> H+ [extracellular] + oxypurinol [extracellular]

44. Uptake of allopurinol by the hepatocytes
   allopurinol [extracellular] <-> allopurinol [cytoplasm]
   Genes: Slc22a7

45. Uptake of allopurinol by the enterocytes
   Sodium [extracellular] + allopurinol [extracellular] -> Sodium [cytoplasm] + allopurinol [cytoplasm]
   Genes: Slc28a1 or Slc28a2 or Slc28a3

46. Efflux of AM1Ac-cyclosporine into hepatic vein
   AM1Ac (cyclosporine) [cytoplasm] <-> AM1Ac (cyclosporine) [extracellular]

47. Efflux of AM1c-glucuronide into bile
   H2O [cytoplasm] + ATP [cytoplasm] + AM1c-glucuronide (cyclosporine) [cytoplasm] -> ADP [cytoplasm] + H+ [cytoplasm] + Orthophosphate [cytoplasm] + AM1c-glucuronide (cyclosporine) [extracellular]

48. Release of S-carboxy ibuprofen glucuronide into hepatic vein
   S-carboxy ibuprofen glucuronide [cytoplasm] <-> S-carboxy ibuprofen glucuronide [extracellular]

49. Exit of deoxy-fluvastatin-dinor into hepatic vein for excretion in urine
   deoxy-fluvastatin-dinor [cytoplasm] <-> deoxy-fluvastatin-dinor [extracellular]

50. Efflux of N-desisopropyl-fluvastatin into bile for excretion into faeces
   H2O [cytoplasm] + ATP [cytoplasm] + N-desisopropyl-fluvastatin [cytoplasm] -> ADP [cytoplasm] + H+ [cytoplasm] + Orthophosphate [cytoplasm] + N-desisopropyl-fluvastatin [extracellular]

51. Efflux of 31-O-Desmethyl,19-Hydroxy,37, 39-Epoxy-tacrolimus into bile
   H2O [cytoplasm] + ATP [cytoplasm] + 31-O-Desmethyl,19-Hydroxy,37, 39-Epoxy-tacrolimus [cytoplasm] -> ADP [cytoplasm] + H+ [cytoplasm] + Orthophosphate [cytoplasm] + 31-O-Desmethyl,19-Hydroxy,37, 39-Epoxy-tacrolimus [extracellular]

52. Exit of 31-O-Desmethyl,19-Hydroxy,37, 39-Epoxy-tacrolimus into hepatic vein
   31-O-Desmethyl,19-Hydroxy,37, 39-Epoxy-tacrolimus [cytoplasm] -> 31-O-Desmethyl,19-Hydroxy,37, 39-Epoxy-tacrolimus [extracellular]

53. Exit of des-isopropyl-dihydro-fluvastatin-tetranor-glucuronide into hepatic vein for excretion in urine
   des-isopropyl-dihydro-fluvastatin-tetranor-glucuronide [cytoplasm] <-> des-isopropyl-dihydro-fluvastatin-tetranor-glucuronide [extracellular]

54. Exit of des-isopropyl-dihydro-fluvastatin-tetranor into hepatic vein for excretion in urine
   des-isopropyl-dihydro-fluvastatin-tetranor [cytoplasm] <-> des-isopropyl-dihydro-fluvastatin-tetranor [extracellular]

55. Efflux of glucuronide-conjugate of 3-methoxy-acetaminophen into hepatic vein
   H2O [cytoplasm] + ATP [cytoplasm] + glucuronide-conjugate of 3-methoxy-acetaminophen [cytoplasm] -> ADP [cytoplasm] + H+ [cytoplasm] + Orthophosphate [cytoplasm] + glucuronide-conjugate of 3-methoxy-acetaminophen [extracellular]

56. Efflux of glucuronide-thiomethyl-acetaminophen conjugate into hepatic vein
   H2O [cytoplasm] + ATP [cytoplasm] + glucuronide-thiomethyl-acetaminophen conjugate [cytoplasm] -> ADP [cytoplasm] + H+ [cytoplasm] + Orthophosphate [cytoplasm] + glucuronide-thiomethyl-acetaminophen conjugate [extracellular]

57. Uptake of ibuprofen-R into hepatocytes
   Urate [cytoplasm] + ibuprofen-R [extracellular] <-> Urate [extracellular] + ibuprofen-R [cytoplasm]

58. Thioesterification of ibuprofen R in hepatocytes
   ATP + CoA + ibuprofen-R -> AMP + Diphosphate + ibuprofen-CoA-R form  (cytoplasm)
   Genes: Acsl1

59. Chiral conversion of R to S form of iburpofen in hepatocytes
   ibuprofen-CoA-R form <-> ibuprofen-CoA-S form  (cytoplasm)
   Genes: Amacr

60. Hydrolysis of ibuprofen-CoA in hepatocytes
   H2O + ibuprofen-CoA-S form -> H+ + CoA + ibuprofen-S  (cytoplasm)
   Genes: Acot2 or Acot4 or Acot8 or Acot11

61. Biliary excretion of ibuprofen from hepatocytes
   H2O [cytoplasm] + ATP [cytoplasm] + ibuprofen-S [cytoplasm] -> ADP [cytoplasm] + H+ [cytoplasm] + Orthophosphate [cytoplasm] + ibuprofen-S [extracellular]

62. Uptake of ibuprofen-S into hepatocytes
   Urate [cytoplasm] + ibuprofen-S [extracellular] <-> Urate [extracellular] + ibuprofen-S [cytoplasm]

63. Passive diffusion of ibuprofen S
   ibuprofen-S [extracellular] <-> ibuprofen-S [cytoplasm]

64. IBUP Sitr
   ibuprofen-S [cytoplasm] <-> ibuprofen-S [endoplasmic_reticulum]

65. Glucuronidation of ibuprofen in hepatocytes
   Uridine-5'-Diphosphate-Glucuronate + ibuprofen-S -> Uridine Diphosphate + ibuprofen acyl glucuronide  (endoplasmic_reticulum)
   Genes: Ugt1a2 or Ugt1a9 or Ugt1a10 or Ugt2b35 or Ugt2b36

66. IBUPGLUCitr
   ibuprofen acyl glucuronide [endoplasmic_reticulum] <-> ibuprofen acyl glucuronide [cytoplasm]

67. Uptake of ibuprofen acyl glucuronide into hepatocytes
   ibuprofen acyl glucuronide [extracellular] <-> ibuprofen acyl glucuronide [cytoplasm]

68. Release of iboprofen acyl glucuronides into the portal blood
   H2O [cytoplasm] + ATP [cytoplasm] + ibuprofen acyl glucuronide [cytoplasm] -> ADP [cytoplasm] + H+ [cytoplasm] + Orthophosphate [cytoplasm] + ibuprofen acyl glucuronide [extracellular]

69. Oxidation of S-ibuprofen to 1-hydroxy ibuprofen
   H+ + NADPH + Oxygen + ibuprofen-S -> NADP+ + H2O + 1-hydroxy S-ibuprofen  (endoplasmic_reticulum)
   Genes: Cyp2c66 or Cyp2c65

70. Glucuronidation of 1-hydroxy ibuprofen
   Uridine-5'-Diphosphate-Glucuronate + 1-hydroxy S-ibuprofen -> Uridine Diphosphate + 1-hydroxy S-ibuprofen-glucuronide  (endoplasmic_reticulum)
   Genes: Ugt1a2 or Ugt1a9 or Ugt1a10 or Ugt2b35 or Ugt2b36

71. 1HIBUPGLUitr
   1-hydroxy S-ibuprofen-glucuronide [endoplasmic_reticulum] <-> 1-hydroxy S-ibuprofen-glucuronide [cytoplasm]

72. Release of 1-hydroxy S-ibuprofen-glucuronide into hepatic vein
   1-hydroxy S-ibuprofen-glucuronide [cytoplasm] <-> 1-hydroxy S-ibuprofen-glucuronide [extracellular]

73. 1HIBUP Sitr
   1-hydroxy S-ibuprofen [endoplasmic_reticulum] <-> 1-hydroxy S-ibuprofen [cytoplasm]

74. Release of 1-hydroxy-ibuprofen into hepatic vein
   1-hydroxy S-ibuprofen [cytoplasm] <-> 1-hydroxy S-ibuprofen [extracellular]

75. Oxidation of S-ibuprofen to 2-hydroxy-ibuprofen in heaptocytes
   H+ + NADPH + Oxygen + ibuprofen-S -> NADP+ + H2O + 2-hydroxy-S-ibuprofen  (endoplasmic_reticulum)
   Genes: Cyp2c66 or Cyp2c65 or Cyp2c38 or Cyp2c29 or Cyp2c39 or Cyp3a25 or Cyp3a13 or Cyp3a16 or Cyp3a44 or Cyp3a11 or Cyp3a59 or Cyp3a57 or Cyp3a41b

76. Glucuronidation of S-2-hydroxy ibuprofen
   Uridine-5'-Diphosphate-Glucuronate + 2-hydroxy-S-ibuprofen -> Uridine Diphosphate + 2-hydroxy S-ibuprofen-glucuronide  (endoplasmic_reticulum)
   Genes: Ugt1a2 or Ugt1a9 or Ugt1a10 or Ugt2b35 or Ugt2b36

77. 2HIBUPGLUC Sitr
   2-hydroxy S-ibuprofen-glucuronide [endoplasmic_reticulum] <-> 2-hydroxy S-ibuprofen-glucuronide [cytoplasm]

78. Release of 2-hydroxy S-ibuprofen-glucuronide into hepatic vein
   2-hydroxy S-ibuprofen-glucuronide [cytoplasm] <-> 2-hydroxy S-ibuprofen-glucuronide [extracellular]

79. 2HIBUP Sitr
   2-hydroxy-S-ibuprofen [endoplasmic_reticulum] <-> 2-hydroxy-S-ibuprofen [cytoplasm]

80. Release of S-2-hydroxy-ibuprofen into hepatic vein
   2-hydroxy-S-ibuprofen [cytoplasm] <-> 2-hydroxy-S-ibuprofen [extracellular]

81. Oxidation of S-ibuprofen to 3-hydroxy-ibuprofen in heaptocytes
   H+ + NADPH + Oxygen + ibuprofen-S -> NADP+ + H2O + 3-hydroxy S-ibuprofen  (endoplasmic_reticulum)
   Genes: Cyp2c66 or Cyp2c65 or Cyp2c38 or Cyp2c29 or Cyp2c39 or Cyp3a25 or Cyp3a13 or Cyp3a16 or Cyp3a44 or Cyp3a11 or Cyp3a59 or Cyp3a57 or Cyp3a41b

82. Glucuronidation of S-3-hydroxy ibuprofen
   Uridine-5'-Diphosphate-Glucuronate + 3-hydroxy S-ibuprofen -> Uridine Diphosphate + 3-hydroxy S-ibuprofen-glucuronide  (endoplasmic_reticulum)
   Genes: Ugt1a2 or Ugt1a9 or Ugt1a10 or Ugt2b35 or Ugt2b36

83. 3HIBUPGLUC Sitr
   3-hydroxy S-ibuprofen-glucuronide [endoplasmic_reticulum] <-> 3-hydroxy S-ibuprofen-glucuronide [cytoplasm]

84. Release of 3-hydroxy S-ibuprofen-glucuronide into hepatic vein
   3-hydroxy S-ibuprofen-glucuronide [cytoplasm] <-> 3-hydroxy S-ibuprofen-glucuronide [extracellular]

85. 3HIBUP Sitr
   3-hydroxy S-ibuprofen [endoplasmic_reticulum] <-> 3-hydroxy S-ibuprofen [cytoplasm]

86. Release of S-3-hydroxy-ibuprofen into hepatic vein
   3-hydroxy S-ibuprofen [cytoplasm] <-> 3-hydroxy S-ibuprofen [extracellular]

87. Oxidation of S-3-hydroxy ibuprofen to S-carboxy ibuprofen
   Oxygen + 3-hydroxy S-ibuprofen -> H2O + H+ + S-carboxy ibuprofen  (cytoplasm)
   Genes: Cyp2c66 or Cyp2c65

88. Release of S-carboxy ibuprofen into hepatic vein
   S-carboxy ibuprofen [cytoplasm] <-> S-carboxy ibuprofen [extracellular]

89. CARIBUP Sitr
   S-carboxy ibuprofen [cytoplasm] <-> S-carboxy ibuprofen [endoplasmic_reticulum]

90. Glucuronidation of S-carboxy ibuprofen
   Uridine-5'-Diphosphate-Glucuronate + S-carboxy ibuprofen -> Uridine Diphosphate + S-carboxy ibuprofen glucuronide  (endoplasmic_reticulum)
   Genes: Ugt1a2 or Ugt1a9 or Ugt1a10 or Ugt2b35 or Ugt2b36

91. CARIBUPGLU Sitr
   S-carboxy ibuprofen glucuronide [cytoplasm] <-> S-carboxy ibuprofen glucuronide [endoplasmic_reticulum]

92. Taurine conjugation of S-ibuprofen
   Taurine + ibuprofen-CoA-S form -> H+ + CoA + taurine conjugate of S-ibuprofen  (cytoplasm)

93. Release of taurine conjugate of S-ibuprofen into hepatic vein
   taurine conjugate of S-ibuprofen [cytoplasm] <-> taurine conjugate of S-ibuprofen [extracellular]

94. Passive diffusion of ibuprofen R
   ibuprofen-R [extracellular] <-> ibuprofen-R [cytoplasm]

95. IBUP Ritr
   ibuprofen-R [cytoplasm] <-> ibuprofen-R [endoplasmic_reticulum]

96. Oxidation of R-ibuprofen to 2-hydroxy-ibuprofen in heaptocytes
   H+ + NADPH + Oxygen + ibuprofen-R -> NADP+ + H2O + 2-hydroxy-R-ibuprofen  (endoplasmic_reticulum)
   Genes: Cyp2c66 or Cyp2c65 or Cyp2c38 or Cyp2c29 or Cyp2c39 or Cyp3a25 or Cyp3a13 or Cyp3a16 or Cyp3a44 or Cyp3a11 or Cyp3a59 or Cyp3a57 or Cyp3a41b

97. 2HIBUP Ritr
   2-hydroxy-R-ibuprofen [endoplasmic_reticulum] <-> 2-hydroxy-R-ibuprofen [cytoplasm]

98. Release of R-2-hydroxy-ibuprofen into hepatic vein
   2-hydroxy-R-ibuprofen [cytoplasm] <-> 2-hydroxy-R-ibuprofen [extracellular]

99. Oxidation of R-ibuprofen to 3-hydroxy-ibuprofen in heaptocytes
   H+ + NADPH + Oxygen + ibuprofen-R -> NADP+ + H2O + 3-hydroxy R-ibuprofen  (endoplasmic_reticulum)
   Genes: Cyp2c66 or Cyp2c65 or Cyp2c38 or Cyp2c29 or Cyp2c39 or Cyp3a25 or Cyp3a13 or Cyp3a16 or Cyp3a44 or Cyp3a11 or Cyp3a59 or Cyp3a57 or Cyp3a41b

100. 3HIBUP Ritr
   3-hydroxy R-ibuprofen [endoplasmic_reticulum] <-> 3-hydroxy R-ibuprofen [cytoplasm]

101. Release of R-3-hydroxy-ibuprofen into hepatic vein
   3-hydroxy R-ibuprofen [cytoplasm] <-> 3-hydroxy R-ibuprofen [extracellular]

102. Oxidation of R-3-hydroxy ibuprofen to R-carboxy ibuprofen
   Oxygen + 3-hydroxy R-ibuprofen -> H2O + H+ + R-carboxy ibuprofen  (cytoplasm)
   Genes: Cyp2c66 or Cyp2c65

103. Release of R-carboxy ibuprofen into hepatic vein
   R-carboxy ibuprofen [cytoplasm] <-> R-carboxy ibuprofen [extracellular]

104. Uptake of Losartan-E3174 into hepatocytes via diffusion
   Losartan-E3174/ losartan-M6 [extracellular] <-> Losartan-E3174/ losartan-M6 [cytoplasm]

105. Uptake of Losartan-E3174 into hepatocytes
   Chloride [cytoplasm] + Losartan-E3174/ losartan-M6 [extracellular] <-> Chloride [extracellular] + Losartan-E3174/ losartan-M6 [cytoplasm]

106. Uptake of Losartan-N2-glucuronide / Losartan-M7 into hepatocytes
   Chloride [cytoplasm] + Losartan-N2-glucuronide / Losartan-M7 [extracellular] <-> Chloride [extracellular] + Losartan-N2-glucuronide / Losartan-M7 [cytoplasm]

107. Uptake of losartan via antiport into enterocytes
   Chloride [cytoplasm] + Losartan [extracellular] <-> Chloride [extracellular] + Losartan [cytoplasm]

108. Efflux of Torasemide-M1 into hepatic vein
   Chloride [extracellular] + Torasemide-M1 [cytoplasm] <-> Chloride [cytoplasm] + Torasemide-M1 [extracellular]

109. Efflux of Torasemide-M3 into hepatic vein
   Chloride [extracellular] + Torasemide-M3 [cytoplasm] <-> Chloride [cytoplasm] + Torasemide-M3 [extracellular]

110. Efflux of Torasemide-M5 into hepatic vein
   Chloride [extracellular] + Torasemide-M5 [cytoplasm] <-> Chloride [cytoplasm] + Torasemide-M5 [extracellular]

111. Efflux of Torasemide into hepatic vein
   Chloride [extracellular] + Torasemide [cytoplasm] <-> Chloride [cytoplasm] + Torasemide [extracellular]

112. Uptake of torasemide into enterocytes via antiport
   Bicarbonate [cytoplasm] + Torasemide [extracellular] <-> Bicarbonate [extracellular] + Torasemide [cytoplasm]

113. Uptake of 2-hydroxy-atorvastatin-acid into hepatocytes
   Bicarbonate [cytoplasm] + 2-hydroxy-atorvastatin-acid / ortho-hydroxy-atorvastatin acid [extracellular] <-> Bicarbonate [extracellular] + 2-hydroxy-atorvastatin-acid / ortho-hydroxy-atorvastatin acid [cytoplasm]
   Genes: Slco2b1

114. Conversion of 2-hydroxy-atorvastatin-acid to its lactone form in hepatocytes
   ATP + 2-hydroxy-atorvastatin-acid / ortho-hydroxy-atorvastatin acid -> AMP + Diphosphate + 2-hydroxy-atorvastatin-lactone / ortho-hydroxy-atorvastatin lactone  (cytoplasm)

115. Conversion of 2-hydroxy-atorvastatin-lactone to its acid form in hepatocytes
   H2O + 2-hydroxy-atorvastatin-lactone / ortho-hydroxy-atorvastatin lactone -> H+ + 2-hydroxy-atorvastatin-acid / ortho-hydroxy-atorvastatin acid  (cytoplasm)
   Genes: Pon3

116. Efflux of 2-hydroxy-atorvastatin-acid into bile
   H2O [cytoplasm] + ATP [cytoplasm] + 2-hydroxy-atorvastatin-acid / ortho-hydroxy-atorvastatin acid [cytoplasm] -> ADP [cytoplasm] + H+ [cytoplasm] + Orthophosphate [cytoplasm] + 2-hydroxy-atorvastatin-acid / ortho-hydroxy-atorvastatin acid [extracellular]
   Genes: Abcc2 or Abcb1b

117. Efflux of 2-hydroxy-atorvastatin-acid into portal blood
   2-hydroxy-atorvastatin-acid / ortho-hydroxy-atorvastatin acid [cytoplasm] <-> 2-hydroxy-atorvastatin-acid / ortho-hydroxy-atorvastatin acid [extracellular]

118. 2HATVACIDitr
   2-hydroxy-atorvastatin-acid / ortho-hydroxy-atorvastatin acid [endoplasmic_reticulum] <-> 2-hydroxy-atorvastatin-acid / ortho-hydroxy-atorvastatin acid [cytoplasm]

119. Efflux of 2-hydroxy-atorvastatin-lactone into bile
   H2O [cytoplasm] + ATP [cytoplasm] + 2-hydroxy-atorvastatin-lactone / ortho-hydroxy-atorvastatin lactone [cytoplasm] -> ADP [cytoplasm] + H+ [cytoplasm] + Orthophosphate [cytoplasm] + 2-hydroxy-atorvastatin-lactone / ortho-hydroxy-atorvastatin lactone [extracellular]
   Genes: Abcc2 or Abcb1b

120. Efflux of 2-hydroxy-atorvastatin-lactone into portal blood
   2-hydroxy-atorvastatin-lactone / ortho-hydroxy-atorvastatin lactone [cytoplasm] <-> 2-hydroxy-atorvastatin-lactone / ortho-hydroxy-atorvastatin lactone [extracellular]

121. Uptake of 2-hydroxy-atorvastatin-lactone into hepatocytes
   Bicarbonate [cytoplasm] + 2-hydroxy-atorvastatin-lactone / ortho-hydroxy-atorvastatin lactone [extracellular] <-> Bicarbonate [extracellular] + 2-hydroxy-atorvastatin-lactone / ortho-hydroxy-atorvastatin lactone [cytoplasm]
   Genes: Slco2b1

122. Uptake of 3-alpha-5-beta-dihydroxy pravastatin by hepatocytes
   Bicarbonate [cytoplasm] + 3'-alpha,5'beta-dihydroxy-pravastatin / 3'-alpha5'beta6'beta-trihydroxy pravastatin [extracellular] <-> Bicarbonate [extracellular] + 3'-alpha,5'beta-dihydroxy-pravastatin / 3'-alpha5'beta6'beta-trihydroxy pravastatin [cytoplasm]
   Genes: Slco2b1

123. 3-alpha-5-beta-dihydroxy pravastatin exit into portal blood
   3'-alpha,5'beta-dihydroxy-pravastatin / 3'-alpha5'beta6'beta-trihydroxy pravastatin [cytoplasm] <-> 3'-alpha,5'beta-dihydroxy-pravastatin / 3'-alpha5'beta6'beta-trihydroxy pravastatin [extracellular]

124. 35DHPVSitr
   3'-alpha,5'beta-dihydroxy-pravastatin / 3'-alpha5'beta6'beta-trihydroxy pravastatin [endoplasmic_reticulum] <-> 3'-alpha,5'beta-dihydroxy-pravastatin / 3'-alpha5'beta6'beta-trihydroxy pravastatin [cytoplasm]

125. Uptake of 3-hydroxy pravastatin by hepatocytes
   Bicarbonate [cytoplasm] + 3'-S-hydroxy-pravastatin [extracellular] <-> Bicarbonate [extracellular] + 3'-S-hydroxy-pravastatin [cytoplasm]
   Genes: Slco2b1

126. Efflux of 3-S-hydroxy-pravastatin into bile
   H2O [cytoplasm] + ATP [cytoplasm] + 3'-S-hydroxy-pravastatin [cytoplasm] -> ADP [cytoplasm] + H+ [cytoplasm] + Orthophosphate [cytoplasm] + 3'-S-hydroxy-pravastatin [extracellular]
   Genes: Abcc2 or Abcg2 or Abcb11

127. 3-hydroxy pravastatin exit into portal blood
   3'-S-hydroxy-pravastatin [cytoplasm] <-> 3'-S-hydroxy-pravastatin [extracellular]

128. 3HPVSitr
   3'-S-hydroxy-pravastatin [endoplasmic_reticulum] <-> 3'-S-hydroxy-pravastatin [cytoplasm]

129. 3HPVSCOAhc
   ATP + CoA + 3'-S-hydroxy-pravastatin -> AMP + Diphosphate + 3'-S-hydroxy-pravastatin-CoA  (cytoplasm)

130. 3HPVSCOAitm
   3'-S-hydroxy-pravastatin-CoA [mitochondrion] <-> 3'-S-hydroxy-pravastatin-CoA [cytoplasm]

131. 3HPVSCOAitx
   3'-S-hydroxy-pravastatin-CoA [cytoplasm] <-> 3'-S-hydroxy-pravastatin-CoA [peroxisome]

132. Beta oxidation of 3-S-hydroxy-pravastatin-CoA to tetranor-CoA in hepatocytes, peroxisomes
   2 NAD+ + 2 CoA + Oxygen + 2 H2O + 3'-S-hydroxy-pravastatin-CoA -> 2 H+ + 2 NADH + 2 Acetyl Coenzyme A + 2 Hydrogen Peroxide + 3'-S-hydroxy-pravastatin-tetranor-CoA  (peroxisome)
   Genes: Acox1 or Ehhadh or Hsd17b4 or Acaa1b

133. Uptake of 3-alpha-iso-pravastatin by hepatocytes
   Bicarbonate [cytoplasm] + 3-alpha-iso-pravastatin [extracellular] <-> Bicarbonate [extracellular] + 3-alpha-iso-pravastatin [cytoplasm]
   Genes: Slco2b1

134. Efflux of 3-alpha-iso-pravastatin into bile
   H2O [cytoplasm] + ATP [cytoplasm] + 3-alpha-iso-pravastatin [cytoplasm] -> ADP [cytoplasm] + H+ [cytoplasm] + Orthophosphate [cytoplasm] + 3-alpha-iso-pravastatin [extracellular]
   Genes: Abcc2 or Abcg2 or Abcb11

135. 3-alpha-iso-pravastatin exit into portal blood
   3-alpha-iso-pravastatin [cytoplasm] <-> 3-alpha-iso-pravastatin [extracellular]

136. 3ISPVSitr
   3-alpha-iso-pravastatin [endoplasmic_reticulum] <-> 3-alpha-iso-pravastatin [cytoplasm]

137. Uptake of 4-hydroxy-atorvastatin-acid into hepatocytes
   Bicarbonate [cytoplasm] + 4-hydroxy-atorvastatin-acid / para-hydroxy-atorvastatin acid [extracellular] <-> Bicarbonate [extracellular] + 4-hydroxy-atorvastatin-acid / para-hydroxy-atorvastatin acid [cytoplasm]
   Genes: Slco2b1

138. Efflux of 4-hydroxy-atorvastatin-acid into bile
   H2O [cytoplasm] + ATP [cytoplasm] + 4-hydroxy-atorvastatin-acid / para-hydroxy-atorvastatin acid [cytoplasm] -> ADP [cytoplasm] + H+ [cytoplasm] + Orthophosphate [cytoplasm] + 4-hydroxy-atorvastatin-acid / para-hydroxy-atorvastatin acid [extracellular]
   Genes: Abcc2 or Abcb1b

139. Efflux of 4-hydroxy-atorvastatin-acid into portal blood
   4-hydroxy-atorvastatin-acid / para-hydroxy-atorvastatin acid [cytoplasm] <-> 4-hydroxy-atorvastatin-acid / para-hydroxy-atorvastatin acid [extracellular]

140. Conversion of 4-hydroxy-atorvastatin-lactone to its acid form in hepatocytes
   ATP + 4-hydroxy-atorvastatin-acid / para-hydroxy-atorvastatin acid -> AMP + Diphosphate + 4-hydroxy-atorvastatin-lactone / para-hydroxy-atorvastatin lactone  (cytoplasm)

141. Conversion of 4-hydroxy-atorvastatin-lactone to its acid form in hepatocytes
   H2O + 4-hydroxy-atorvastatin-lactone / para-hydroxy-atorvastatin lactone -> H+ + 4-hydroxy-atorvastatin-acid / para-hydroxy-atorvastatin acid  (cytoplasm)
   Genes: Pon3

142. 4HATVACIDitr
   4-hydroxy-atorvastatin-acid / para-hydroxy-atorvastatin acid [endoplasmic_reticulum] <-> 4-hydroxy-atorvastatin-acid / para-hydroxy-atorvastatin acid [cytoplasm]

143. Efflux of 4-hydroxy-atorvastatin-lactone into bile
   H2O [cytoplasm] + ATP [cytoplasm] + 4-hydroxy-atorvastatin-lactone / para-hydroxy-atorvastatin lactone [cytoplasm] -> ADP [cytoplasm] + H+ [cytoplasm] + Orthophosphate [cytoplasm] + 4-hydroxy-atorvastatin-lactone / para-hydroxy-atorvastatin lactone [extracellular]
   Genes: Abcc2 or Abcb1b

144. Efflux of 4-hydroxy-atorvastatin-lactone into portal blood
   4-hydroxy-atorvastatin-lactone / para-hydroxy-atorvastatin lactone [cytoplasm] <-> 4-hydroxy-atorvastatin-lactone / para-hydroxy-atorvastatin lactone [extracellular]

145. Uptake of 4-hydroxy-atorvastatin-lactone into hepatocytes
   Bicarbonate [cytoplasm] + 4-hydroxy-atorvastatin-lactone / para-hydroxy-atorvastatin lactone [extracellular] <-> Bicarbonate [extracellular] + 4-hydroxy-atorvastatin-lactone / para-hydroxy-atorvastatin lactone [cytoplasm]
   Genes: Slco2b1

146. 4HATVLACitr
   4-hydroxy-atorvastatin-lactone / para-hydroxy-atorvastatin lactone [endoplasmic_reticulum] <-> 4-hydroxy-atorvastatin-lactone / para-hydroxy-atorvastatin lactone [cytoplasm]

147. Uptake of 6-epi-pravastatin by hepatocytes
   Bicarbonate [cytoplasm] + 6-epipravastatin [extracellular] <-> Bicarbonate [extracellular] + 6-epipravastatin [cytoplasm]
   Genes: Slco2b1

148. Efflux of 6-epipravastatin into bile
   H2O [cytoplasm] + ATP [cytoplasm] + 6-epipravastatin [cytoplasm] -> ADP [cytoplasm] + H+ [cytoplasm] + Orthophosphate [cytoplasm] + 6-epipravastatin [extracellular]
   Genes: Abcc2 or Abcg2 or Abcb11

149. 6-epi-pravastatin exit into portal blood
   6-epipravastatin [cytoplasm] <-> 6-epipravastatin [extracellular]

150. Uptake of atorvastatin by enterocytes
   Bicarbonate [cytoplasm] + atorvastatin-acid [extracellular] <-> Bicarbonate [extracellular] + atorvastatin-acid [cytoplasm]
   Genes: Slco2b1

151. Uptake of atorvastatin by enterocytes by MCT1
   H+ [extracellular] + atorvastatin-acid [extracellular] <-> H+ [cytoplasm] + atorvastatin-acid [cytoplasm]
   Genes: Slc16a1

152. Passive diffusion of atorvastatin into enterocytes
   atorvastatin-acid [extracellular] <-> atorvastatin-acid [cytoplasm]

153. Efflux of atorvastatin acid by P-gp from the enterocytes into lumen
   H2O [cytoplasm] + ATP [cytoplasm] + atorvastatin-acid [cytoplasm] -> ADP [cytoplasm] + H+ [cytoplasm] + Orthophosphate [cytoplasm] + atorvastatin-acid [extracellular]
   Genes: Abcb1b

154. Lactonization of atorvastatin in hepatocytes
   ATP + atorvastatin-acid -> AMP + Diphosphate + atorvastatin-lactone  (cytoplasm)

155. Conversion of lactone to acid form of atorvastatin in hepatocytes
   H2O + atorvastatin-lactone -> H+ + atorvastatin-acid  (cytoplasm)
   Genes: Pon3

156. ATVACIDitr
   atorvastatin-acid [cytoplasm] <-> atorvastatin-acid [endoplasmic_reticulum]

157. Oxidation of atorvastatin acid to 2-hydroxy-atorvastatin-acid in hepatocytes
   H+ + NADPH + Oxygen + atorvastatin-acid -> NADP+ + H2O + 2-hydroxy-atorvastatin-acid / ortho-hydroxy-atorvastatin acid  (endoplasmic_reticulum)
   Genes: Cyp3a25 or Cyp3a13 or Cyp3a16 or Cyp3a44 or Cyp3a11 or Cyp3a59 or Cyp3a57 or Cyp3a41b or Cyp3a41a or Cyp2c38 or Cyp2c29 or Cyp2c39

158. Glucuronidation of 2-hydroxy-atorvastatin-acid in hepatocytes
   Uridine-5'-Diphosphate-Glucuronate + 2-hydroxy-atorvastatin-acid / ortho-hydroxy-atorvastatin acid -> Uridine Diphosphate + 2-hydroxy-atorvastatin-acyl-glucuronide  (endoplasmic_reticulum)
   Genes: Ugt1a2 or Ugt1a5

159. 2HATVACIDGLUCitr
   2-hydroxy-atorvastatin-acyl-glucuronide [endoplasmic_reticulum] <-> 2-hydroxy-atorvastatin-acyl-glucuronide [cytoplasm]

160. Efflux of 2-hydroxy-atorvastatin-acyl-glucuronide into bile
   H2O [cytoplasm] + ATP [cytoplasm] + 2-hydroxy-atorvastatin-acyl-glucuronide [cytoplasm] -> ADP [cytoplasm] + H+ [cytoplasm] + Orthophosphate [cytoplasm] + 2-hydroxy-atorvastatin-acyl-glucuronide [extracellular]
   Genes: Abcc2 or Abcb1b

161. Oxidation of atorvastatin acid to 4-hydroxy-atorvastatin-acid in hepatocytes
   H+ + NADPH + Oxygen + atorvastatin-acid -> NADP+ + H2O + 4-hydroxy-atorvastatin-acid / para-hydroxy-atorvastatin acid  (endoplasmic_reticulum)
   Genes: Cyp3a25 or Cyp3a13 or Cyp3a16 or Cyp3a44 or Cyp3a11 or Cyp3a59 or Cyp3a57 or Cyp3a41b or Cyp3a41a or Cyp2c38 or Cyp2c29 or Cyp2c39

162. Glucuronidation of atorvastatin to atorvastatin acyl glucuronide (G2) in hepatocytes
   Uridine-5'-Diphosphate-Glucuronate + atorvastatin-acid -> Uridine Diphosphate + atorvastatin-acyl-glucuronide / G2  (endoplasmic_reticulum)
   Genes: Ugt1a2 or Ugt1a5 or Ugt1a1 or Ugt1a9 or Ugt1a10 or Ugt2b35 or Ugt2b36

163. Spontaneous conversion of glucuronide (G2) to lactone form of atorvastatin
   atorvastatin-acyl-glucuronide / G2 -> D-Glucuronate + atorvastatin-lactone  (endoplasmic_reticulum)

164. Oxidation of atorvastatin lactone to 2-hydroxy-atorvastatin-lactone in hepatocytes
   H+ + NADPH + Oxygen + atorvastatin-lactone -> NADP+ + H2O + 2-hydroxy-atorvastatin-lactone / ortho-hydroxy-atorvastatin lactone  (endoplasmic_reticulum)
   Genes: Cyp3a25 or Cyp3a13 or Cyp3a16 or Cyp3a44 or Cyp3a11 or Cyp3a59 or Cyp3a57 or Cyp3a41b or Cyp3a41a

165. Glucuronidation of 2-hydroxy-atorvastatin-lactone in hepatocytes
   Uridine-5'-Diphosphate-Glucuronate + 2-hydroxy-atorvastatin-lactone / ortho-hydroxy-atorvastatin lactone -> H+ + Uridine Diphosphate + 2-hydroxy-atorvastatin-lactone-glucuronide  (endoplasmic_reticulum)
   Genes: Ugt1a2 or Ugt1a5

166. 2HATVLACGLUCitr
   2-hydroxy-atorvastatin-lactone-glucuronide [endoplasmic_reticulum] <-> 2-hydroxy-atorvastatin-lactone-glucuronide [cytoplasm]

167. Efflux of 2-hydroxy-atorvastatin-lactone-glucuronide into bile
   H2O [cytoplasm] + ATP [cytoplasm] + 2-hydroxy-atorvastatin-lactone-glucuronide [cytoplasm] -> ADP [cytoplasm] + H+ [cytoplasm] + Orthophosphate [cytoplasm] + 2-hydroxy-atorvastatin-lactone-glucuronide [extracellular]
   Genes: Abcc2 or Abcb1b

168. Oxidation of atorvastatin lactone to 4-hydroxy-atorvastatin-lactone in hepatocytes
   H+ + NADPH + Oxygen + atorvastatin-lactone -> NADP+ + H2O + 4-hydroxy-atorvastatin-lactone / para-hydroxy-atorvastatin lactone  (endoplasmic_reticulum)
   Genes: Cyp3a25 or Cyp3a13 or Cyp3a16 or Cyp3a44 or Cyp3a11 or Cyp3a59 or Cyp3a57 or Cyp3a41b or Cyp3a41a

169. Glucuronidation of atorvastatin lactone to atorvastain lactone ether glucuronide (G3) in hepatocytes
   Uridine-5'-Diphosphate-Glucuronate + atorvastatin-lactone -> H+ + Uridine Diphosphate + atorvastatin-lactone-ether-glucuronide / G3  (endoplasmic_reticulum)
   Genes: Ugt1a2 or Ugt1a5 or Ugt1a1 or Ugt1a9 or Ugt1a10 or Ugt2b35 or Ugt2b36

170. Spontaneous conversion of atorvastain lactone ether glucuronide (G3) to atorvastatin-lactone in hepatocytes
   H2O + atorvastatin-lactone-ether-glucuronide / G3 -> D-Glucuronate + atorvastatin-lactone  (endoplasmic_reticulum)

171. ATVLACitr
   atorvastatin-lactone [cytoplasm] <-> atorvastatin-lactone [endoplasmic_reticulum]

172. Glucuronidation of atorvastatin to atorvastatin ether glucuronide (G1) in hepatocytes
   2 Uridine-5'-Diphosphate-Glucuronate + atorvastatin-acid -> 2 H+ + 2 Uridine Diphosphate + atorvastatin-ether-glucuronide -G1  (endoplasmic_reticulum)
   Genes: Ugt1a2 or Ugt1a5 or Ugt1a9 or Ugt1a10

173. Spontaneous conversion of atorvastatin ether glucuronide (G1) to atorvastatin-acid
   2 H2O + atorvastatin-ether-glucuronide -G1 -> 2 D-Glucuronate + atorvastatin-acid  (endoplasmic_reticulum)

174. Uptake of atorvastatin-lactone into hepatocytes
   Bicarbonate [cytoplasm] + atorvastatin-lactone [extracellular] <-> Bicarbonate [extracellular] + atorvastatin-lactone [cytoplasm]
   Genes: Slco2b1

175. Passive diffusion of atorvastatin lactone into hepatocytes
   atorvastatin-lactone [extracellular] <-> atorvastatin-lactone [cytoplasm]

176. Efflux of atorvastatin lactone by P-gp from the enterocytes into lumen
   H2O [cytoplasm] + ATP [cytoplasm] + atorvastatin-lactone [cytoplasm] -> ADP [cytoplasm] + H+ [cytoplasm] + Orthophosphate [cytoplasm] + atorvastatin-lactone [extracellular]
   Genes: Abcb1b

177. Cerivastatin uptake by hepatocytes
   Bicarbonate [cytoplasm] + cerivastatin [extracellular] <-> Bicarbonate [extracellular] + cerivastatin [cytoplasm]
   Genes: Slco2b1

178. Efflux of cerivastatin by P-gp or BCRP from the enterocytes into lumen
   H2O [cytoplasm] + ATP [cytoplasm] + cerivastatin [cytoplasm] -> ADP [cytoplasm] + H+ [cytoplasm] + Orthophosphate [cytoplasm] + cerivastatin [extracellular]
   Genes: Abcb1b or Abcg2

179. Cerivastatin uptake by hepatocytes by active transport
   H2O [cytoplasm] + ATP [cytoplasm] + cerivastatin [extracellular] -> ADP [cytoplasm] + H+ [cytoplasm] + Orthophosphate [cytoplasm] + cerivastatin [cytoplasm]

180. Cerivastatin uptake by enterocytes
   cerivastatin [extracellular] <-> cerivastatin [cytoplasm]

181. CRVSitr
   cerivastatin [cytoplasm] <-> cerivastatin [endoplasmic_reticulum]

182. Demethylation of cerivastatin to M1 in hepatocytes
   S-Adenosyl-L-Homocysteine + 2 H+ + NADPH + Oxygen + cerivastatin -> S-Adenosyl-L-Methionine + NADP+ + Hydrogen Peroxide + cerivastatin-M1  (endoplasmic_reticulum)
   Genes: Cyp2c38 or Cyp2c29 or Cyp2c39 or Cyp3a25 or Cyp3a13 or Cyp3a16 or Cyp3a44 or Cyp3a11 or Cyp3a59 or Cyp3a57 or Cyp3a41b